RNA biosynthesis > RNA polymerase II-dependent transcription > RNA polymerase-II assembly and nuclear import
Punica granatum, MapMan bin assignment (PLAZA 5.0)

Identifier: 15.3.1
Parent bin: RNA biosynthesis > RNA polymerase II-dependent transcription
Child terms with annotated genes: RNA biosynthesis > RNA polymerase II-dependent transcription > RNA polymerase-II assembly and nuclear import > assembly factor (RPAP3) (1); RNA biosynthesis > RNA polymerase II-dependent transcription > RNA polymerase-II assembly and nuclear import > nuclear import factor (RIMA) (1); RNA biosynthesis > RNA polymerase II-dependent transcription > RNA polymerase-II assembly and nuclear import > nuclear import factor (GPN1/QQT2) (1); RNA biosynthesis > RNA polymerase II-dependent transcription > RNA polymerase-II assembly and nuclear import > nuclear import factor (GPN2/QQT1) (1); RNA biosynthesis > RNA polymerase II-dependent transcription > RNA polymerase-II assembly and nuclear import > nuclear import factor (GPN3) (2)

RNA biosynthesis > RNA polymerase II-dependent transcription > RNA polymerase-II assembly and nuclear import > assembly factor (RPAP3) (1):
PGR083G1716

RNA biosynthesis > RNA polymerase II-dependent transcription > RNA polymerase-II assembly and nuclear import > nuclear import factor (RIMA) (1):
PGR083G1123

RNA biosynthesis > RNA polymerase II-dependent transcription > RNA polymerase-II assembly and nuclear import > nuclear import factor (GPN1/QQT2) (1):
- PGR031G3778

RNA biosynthesis > RNA polymerase II-dependent transcription > RNA polymerase-II assembly and nuclear import > nuclear import factor (GPN2/QQT1) (1):
PGR031G2095

RNA biosynthesis > RNA polymerase II-dependent transcription > RNA polymerase-II assembly and nuclear import > nuclear import factor (GPN3) (2):
PGR083G1673, PGR119G0195
